MapMan bin: Protein biosynthesis > aminoacyl-tRNA synthetase activities > leucine-tRNA ligase
Species: Lotus japonicus
Database: MapMan bin assignment (PLAZA 5.0)
Identifier: 17.2.12
Parent bin: Protein biosynthesis > aminoacyl-tRNA synthetase activities

Genes assigned to this bin (5):
Lj1g0009096, Lj2g0020826, Lj3g0011514, Lj4g0011530, Lj6g0005327
